A KEGG organism pathway
Organism: Candidatus Moranella endobia PCIT (Prokaryotes > Bacteria > Enterobacteria > Moranella)
Genes are placed on KEGG's reference pathway by orthology. The organism may not use every step.
Only part of this genome's gene assignments is listed here.

[Reactions]
* beta-Alanine => Pantothenate. ATP + (R)-Pantoate + beta-Alanine <=> AMP + Diphosphate + Pantothenate (R02473, EC 6.3.2.1). Catalysed by pantoate--beta-alanine ligase: panC (MEPCIT_352).

Name of this pathway: beta-Alanine metabolism - Candidatus Moranella endobia PCIT
KEGG pathway men00410
Class: Metabolism > Metabolism of other amino acids
